A KEGG organism pathway
Organism: Delphinapterus leucas (beluga whale) (Eukaryotes > Animals > Mammals > Artiodactyla)
The steps and any description are KEGG's general ones. This genome's genes are matched to them by orthology.

Reaction sequence 1
(1) GTP => Formamidopyrimidine nucleoside triphosphate. GTP + H2O <=> Formamidopyrimidine nucleoside triphosphate (R00428, EC 3.5.4.16). Catalysed by GTP cyclohydrolase IA: GCH1 (111173139).
(2) Formamidopyrimidine nucleoside triphosphate => 2,5-Diaminopyrimidine nucleoside triphosphate. Formamidopyrimidine nucleoside triphosphate + H2O <=> 2,5-Diaminopyrimidine nucleoside triphosphate + Formate (R05046, EC 3.5.4.16). Catalysed by GTP cyclohydrolase IA: GCH1.
(3) 2,5-Diaminopyrimidine nucleoside triphosphate <=> 2,5-Diamino-6-(5'-triphosphoryl-3',4'-trihydroxy-2'-oxopentyl)-amino-4-oxopyrimidine (R05048, EC 3.5.4.16). Catalysed by GTP cyclohydrolase IA: GCH1.
(4) 2,5-Diamino-6-(5'-triphosphoryl-3',4'-trihydroxy-2'-oxopentyl)-amino-4-oxopyrimidine => 7,8-Dihydroneopterin 3'-triphosphate. 7,8-Dihydroneopterin 3'-triphosphate + H2O <=> 2,5-Diamino-6-(5'-triphosphoryl-3',4'-trihydroxy-2'-oxopentyl)-amino-4-oxopyrimidine (R04639, EC 3.5.4.16). Catalysed by GTP cyclohydrolase IA: GCH1.
(5) 7,8-Dihydroneopterin 3'-triphosphate => 6-Pyruvoyltetrahydropterin. 7,8-Dihydroneopterin 3'-triphosphate <=> 6-Pyruvoyltetrahydropterin + Triphosphate (R04286, EC 4.2.3.12). Catalysed by 6-pyruvoyltetrahydropterin/6-carboxytetrahydropterin synthase: PTS (111166935).
(6) 6-Pyruvoyltetrahydropterin => Tetrahydrobiopterin. Tetrahydrobiopterin + 2 NADP+ <=> 6-Pyruvoyltetrahydropterin + 2 NADPH + 2 H+ (R08208, EC 1.1.1.153). Catalysed by sepiapterin reductase: SPR (111167923).

Reaction sequence 2
(1) GTP => (8S)-3',8-Cyclo-7,8-dihydroguanosine 5'-triphosphate. GTP + S-Adenosyl-L-methionine + Reduced acceptor <=> (8S)-3',8-Cyclo-7,8-dihydroguanosine 5'-triphosphate + 5'-Deoxyadenosine + L-Methionine + Acceptor (R09394, EC 4.1.99.22). Catalysed by GTP 3',8-cyclase / cyclic pyranopterin monophosphate synthase: MOCS1 (111178781).
(2) (8S)-3',8-Cyclo-7,8-dihydroguanosine 5'-triphosphate => Precursor Z. (8S)-3',8-Cyclo-7,8-dihydroguanosine 5'-triphosphate + H2O <=> Precursor Z + Diphosphate (R11372, EC 4.6.1.17). Catalysed by GTP 3',8-cyclase / cyclic pyranopterin monophosphate synthase: MOCS1.
(3) Precursor Z => Molybdopterin. Precursor Z + 2 Thiocarboxy-[sulfur-carrier protein] <=> Molybdopterin + 2 Sulfur-carrier protein (R09395, EC 2.8.1.12). Catalysed by molybdopterin synthase catalytic subunit: MOCS2 (111186795).
(4) Molybdopterin => Adenylated molybdopterin. ATP + Molybdopterin <=> Diphosphate + Adenylated molybdopterin (R09726, EC 2.7.7.75). Catalysed by gephyrin: GPHN (111173050).
(5) Adenylated molybdopterin => Molybdoenzyme molybdenum cofactor. Adenylated molybdopterin + Molybdate <=> Molybdoenzyme molybdenum cofactor + AMP + H2O (R09735, EC 2.10.1.1). Catalysed by gephyrin: GPHN.

Reaction sequence 3 (genes listed for only part of it)
(1) GTP => Formamidopyrimidine nucleoside triphosphate. Reaction R00428 (GCH1), as in step 1 of reaction sequence 1.
(2) Formamidopyrimidine nucleoside triphosphate => 2,5-Diaminopyrimidine nucleoside triphosphate. Reaction R05046 (GCH1), as in step 2 of reaction sequence 1.
(3) 2,5-Diaminopyrimidine nucleoside triphosphate => 2,5-Diamino-6-(5'-triphosphoryl-3',4'-trihydroxy-2'-oxopentyl)-amino-4-oxopyrimidine. Reaction R05048 (GCH1), as in step 3 of reaction sequence 1.
(4) 2,5-Diamino-6-(5'-triphosphoryl-3',4'-trihydroxy-2'-oxopentyl)-amino-4-oxopyrimidine => 7,8-Dihydroneopterin 3'-triphosphate. Reaction R04639 (GCH1), as in step 4 of reaction sequence 1.
(5) 7,8-Dihydroneopterin 3'-triphosphate => Dihydroneopterin phosphate. Reaction R04638. No gene is listed for this step.
(6) Dihydroneopterin phosphate => 7,8-Dihydroneopterin. Reaction R04621. No gene is listed for this step.
- Alternative to steps 5-6: 7,8-Dihydroneopterin 3'-triphosphate => 7,8-Dihydroneopterin. 7,8-Dihydroneopterin 3'-triphosphate + 3 H2O <=> 7,8-Dihydroneopterin + 3 Orthophosphate (R04620, EC 3.1.3.1). Catalysed by alkaline phosphatase: ALPL (111163359), ALPI (111172109).
(7) 7,8-Dihydroneopterin => 6-(Hydroxymethyl)-7,8-dihydropterin. Reaction R03504. No gene is listed for this step.
(8) 6-(Hydroxymethyl)-7,8-dihydropterin => 6-Hydroxymethyl-7,8-dihydropterin diphosphate. Reaction R03503. No gene is listed for this step.
(9) From the product of step 7: 6-(Hydroxymethyl)-7,8-dihydropterin => Dihydropteroate. Reaction R03066. No gene is listed for this step.
(10) From the product of step 8: 6-Hydroxymethyl-7,8-dihydropterin diphosphate => Dihydropteroate. Reaction R03067. No gene is listed for this step.
(11) Dihydropteroate => Dihydrofolate. ATP + Dihydropteroate + L-Glutamate <=> ADP + Orthophosphate + Dihydrofolate (R02237, EC 6.3.2.17). Catalysed by folylpolyglutamate synthase: FPGS (111177192).
(12) Dihydrofolate <=> Tetrahydrofolate. Tetrahydrofolate + NAD+ <=> Dihydrofolate + NADH + H+ (R00936, EC 1.5.1.3). Catalysed by dihydrofolate reductase: 111164653, DHFR (111184816). Alternatively: Tetrahydrofolate + NADP+ <=> Dihydrofolate + NADPH + H+ (R00939, EC 1.5.1.3). Catalysed by dihydrofolate reductase: 111164653, DHFR.

Further reactions
- 7,8-Dihydroneopterin 3'-triphosphate => 6-Carboxy-5,6,7,8-tetrahydropterin. 7,8-Dihydroneopterin 3'-triphosphate + H2O <=> 6-Carboxy-5,6,7,8-tetrahydropterin + Acetaldehyde + Triphosphate (R09959, EC 4.1.2.50). Catalysed by 6-pyruvoyltetrahydropterin/6-carboxytetrahydropterin synthase: PTS.
- Dihydrofolate <=> Folate. Dihydrofolate + NAD+ <=> Folate + NADH + H+ (R02235, EC 1.5.1.3). Catalysed by dihydrofolate reductase: 111164653, DHFR.
- Folate => Tetrahydrofolate. Tetrahydrofolate + 2 NAD+ <=> Folate + 2 NADH + 2 H+ (R00937, EC 1.5.1.3). Catalysed by dihydrofolate reductase: 111164653, DHFR.
- Tetrahydrofolate <=> THF-L-glutamate. ATP + Tetrahydrofolate + L-Glutamate <=> ADP + Orthophosphate + THF-L-glutamate (R00942, EC 6.3.2.17). Catalysed by folylpolyglutamate synthase: FPGS.
- Folate => Tetrahydrofolate. Tetrahydrofolate + 2 NADP+ <=> Folate + 2 NADPH + 2 H+ (R00940, EC 1.5.1.3). Catalysed by dihydrofolate reductase: 111164653, DHFR.
- Dihydrofolate <=> Folate. Dihydrofolate + NADP+ <=> Folate + NADPH + H+ (R02236, EC 1.5.1.3). Catalysed by dihydrofolate reductase: 111164653, DHFR.
- 6-Pyruvoyltetrahydropterin => 6-Lactoyl-5,6,7,8-tetrahydropterin. 6-Lactoyl-5,6,7,8-tetrahydropterin + NADP+ <=> 6-Pyruvoyltetrahydropterin + NADPH + H+ (R04285, EC 1.1.1.184, 1.1.1.21). Catalysed by aldehyde reductase: AKR1B1 (111178199); carbonyl reductase 1: CBR1 (111163852).
- 6-Lactoyl-5,6,7,8-tetrahydropterin => Tetrahydrobiopterin. Tetrahydrobiopterin + NADP+ <=> 6-Lactoyl-5,6,7,8-tetrahydropterin + NADPH + H+ (R01813, EC 1.1.1.153). Catalysed by sepiapterin reductase: SPR.
- Tetrahydrobiopterin => 4a-Hydroxytetrahydrobiopterin. L-Phenylalanine + Tetrahydrobiopterin + Oxygen <=> L-Tyrosine + 4a-Hydroxytetrahydrobiopterin (R07211, EC 1.14.16.1). Catalysed by phenylalanine-4-hydroxylase: PAH (111187814).
- 4a-Hydroxytetrahydrobiopterin => Dihydrobiopterin. 4a-Hydroxytetrahydrobiopterin <=> Dihydrobiopterin + H2O (R04734, EC 4.2.1.96). Catalysed by 4a-hydroxytetrahydrobiopterin dehydratase: PCBD2 (111182460), PCBD1 (111183479).
- Dihydrobiopterin <=> Tetrahydrobiopterin. Dihydrobiopterin + NADH + H+ <=> Tetrahydrobiopterin + NAD+ (R01793, EC 1.5.1.34). Catalysed by dihydropteridine reductase: QDPR (111171310).
- Tetrahydrobiopterin => 4a-Hydroxytetrahydrobiopterin. L-Tyrosine + Tetrahydrobiopterin + Oxygen <=> 3,4-Dihydroxy-L-phenylalanine + 4a-Hydroxytetrahydrobiopterin (R07212, EC 1.14.16.2). Catalysed by tyrosine 3-monooxygenase: TH (111184074).
- Tetrahydrobiopterin => 4a-Hydroxytetrahydrobiopterin. L-Tryptophan + Tetrahydrobiopterin + Oxygen <=> 5-Hydroxy-L-tryptophan + 4a-Hydroxytetrahydrobiopterin (R07213, EC 1.14.16.4). Catalysed by tryptophan 5-monooxygenase: TPH1 (111165253), TPH2 (111173732).
- Dihydrobiopterin <=> Tetrahydrobiopterin. Dihydrobiopterin + NADPH + H+ <=> Tetrahydrobiopterin + NADP+ (R01794, EC 1.5.1.34). Catalysed by dihydropteridine reductase: QDPR.
- 7,8-Dihydrobiopterin => Tetrahydrobiopterin. Tetrahydrobiopterin + NADP+ <=> 7,8-Dihydrobiopterin + NADPH + H+ (R11765, EC 1.5.1.3). Catalysed by dihydrofolate reductase: 111164653, DHFR.
- Sepiapterin => 7,8-Dihydrobiopterin. 7,8-Dihydrobiopterin + NADP+ <=> Sepiapterin + NADPH + H+ (R02975, EC 1.1.1.153, 1.1.1.184). Catalysed by sepiapterin reductase: SPR; carbonyl reductase 1: CBR1.
- 6-Pyruvoyltetrahydropterin => 6-(1'-Hydroxy-2'-oxopropyl)-tetrahydropterin. 6-(1'-Hydroxy-2'-oxopropyl)-tetrahydropterin + NADP+ <=> 6-Pyruvoyltetrahydropterin + NADPH + H+ (R11763, EC 1.1.1.153, 1.1.1.213). Catalysed by sepiapterin reductase: SPR; aldo-keto reductase family 1 member C3: 111170128, 111170129.
- 6-(1'-Hydroxy-2'-oxopropyl)-tetrahydropterin => Tetrahydrobiopterin. Tetrahydrobiopterin + NADP+ <=> 6-(1'-Hydroxy-2'-oxopropyl)-tetrahydropterin + NADPH + H+ (R11764, EC 1.1.1.21). Catalysed by aldehyde reductase: AKR1B1.
- Molybdoenzyme molybdenum cofactor => Thio-molybdenum cofactor. Molybdoenzyme molybdenum cofactor + L-Cysteine + Reduced acceptor + H+ <=> Thio-molybdenum cofactor + L-Alanine + H2O + Acceptor (R11583, EC 2.8.1.9). Catalysed by molybdenum cofactor sulfurtransferase: MOCOS (111181529).
- THF-polyglutamate <=> THF-polyglutamate. ATP + THF-polyglutamate(n) + L-Glutamate <=> ADP + Orthophosphate + THF-polyglutamate(n+1) (R04241, EC 6.3.2.17). Catalysed by folylpolyglutamate synthase: FPGS.
- THF-polyglutamate => Tetrahydrofolate. THF-polyglutamate + (n-1) H2O <=> Tetrahydrofolate + (n-1) L-Glutamate (R04242, EC 3.4.19.9). Catalysed by gamma-glutamyl hydrolase: GGH (111185619).

Name of this pathway: Folate biosynthesis - Delphinapterus leucas (beluga whale)
KEGG pathway dle00790
Class: Metabolism > Metabolism of cofactors and vitamins

Modules complete in this genome
- Tetrahydrobiopterin biosynthesis, GTP => BH4 (M00842)
- Molybdenum cofactor biosynthesis, GTP => molybdenum cofactor (M00880)
